A KEGG organism pathway
Organism: Streptomyces fagopyri (Prokaryotes > Bacteria > Actinomycetota > Streptomyces)
Genes are placed on KEGG's reference pathway by orthology. The organism may not use every step.
Only part of this genome's gene assignments is listed here.

Reaction sequence 1:
(1) 3-Phospho-D-glycerate => 3-Phosphonooxypyruvate. 3-Phospho-D-glycerate + NAD+ <=> 3-Phosphonooxypyruvate + NADH + H+ (R01513, EC 1.1.1.95). Catalysed by D-3-phosphoglycerate dehydrogenase / 2-oxoglutarate reductase: GFH48_13395, GFH48_26490.
(2) 3-Phosphonooxypyruvate => O-Phospho-L-serine. O-Phospho-L-serine + 2-Oxoglutarate <=> 3-Phosphonooxypyruvate + L-Glutamate (R04173, EC 2.6.1.52). Catalysed by phosphoserine aminotransferase: serC (GFH48_22775).
(3) O-Phospho-L-serine => L-Serine. O-Phospho-L-serine + H2O <=> L-Serine + Orthophosphate (R00582, EC 3.1.3.3). Catalysed by phosphoserine phosphatase: GFH48_20870.

Further reactions:
- Glycine => L-Serine. 5,10-Methylenetetrahydrofolate + Glycine + H2O <=> Tetrahydrofolate + L-Serine (R00945, EC 2.1.2.1). Catalysed by glycine hydroxymethyltransferase: GFH48_13615, GFH48_14125, GFH48_16785.
- Phosphoenolpyruvate => Oxaloacetate. Orthophosphate + Oxaloacetate <=> H2O + Phosphoenolpyruvate + CO2 (R00345, EC 4.1.1.31). Catalysed by phosphoenolpyruvate carboxylase: GFH48_23815.
- Oxaloacetate => (S)-Malate. (S)-Malate + NAD+ <=> Oxaloacetate + NADH + H+ (R00342, EC 1.1.1.37). Catalysed by malate dehydrogenase: GFH48_16865.
- Acetate <=> Acetyl phosphate. ATP + Acetate <=> ADP + Acetyl phosphate (R00315, EC 2.7.2.1). Catalysed by acetate kinase: GFH48_13860.
- Acetyl phosphate <=> Acetyl-CoA. Acetyl-CoA + Orthophosphate <=> CoA + Acetyl phosphate (R00230, EC 2.3.1.8). Catalysed by phosphate acetyltransferase: GFH48_13855.
- Acetate <=> Acetyl-CoA. ATP + Acetate + CoA <=> AMP + Diphosphate + Acetyl-CoA (R00235, EC 6.2.1.1). Catalysed by acetyl-CoA synthetase: GFH48_04645, GFH48_10385, acs (GFH48_19210).
- 5-Amino-6-(1-D-ribitylamino)uracil => 5-Amino-5-(4-hydroxybenzyl)-6-(D-ribitylimino)-5,6-dihydrouracil. 5-Amino-6-(1-D-ribitylamino)uracil + L-Tyrosine + S-Adenosyl-L-methionine <=> 5-Amino-5-(4-hydroxybenzyl)-6-(D-ribitylimino)-5,6-dihydrouracil + Iminoglycine + L-Methionine + 5'-Deoxyadenosine (R12161, EC 2.5.1.147). Catalysed by FO synthase: GFH48_23250.
- 5-Amino-5-(4-hydroxybenzyl)-6-(D-ribitylimino)-5,6-dihydrouracil => 7,8-Didemethyl-8-hydroxy-5-deazariboflavin. 5-Amino-5-(4-hydroxybenzyl)-6-(D-ribitylimino)-5,6-dihydrouracil + S-Adenosyl-L-methionine <=> 7,8-Didemethyl-8-hydroxy-5-deazariboflavin + Ammonia + L-Methionine + 5'-Deoxyadenosine (R12162, EC 4.3.1.32). Catalysed by FO synthase: GFH48_23250.
- (2S)-2-Phospholactate => (2S)-Lactyl-2-diphospho-5'-guanosine. (2S)-2-Phospholactate + GTP <=> (2S)-Lactyl-2-diphospho-5'-guanosine + Diphosphate (R09397, EC 2.7.7.68). Catalysed by 2-phospho-L-lactate/phosphoenolpyruvate guanylyltransferase: cofC (GFH48_04690), cofC (GFH48_13135).
- (2R)-3-Sulfolactate => 3-Sulfopyruvate. (2R)-3-Sulfolactate + NAD+ <=> 3-Sulfopyruvate + NADH + H+ (R07136, EC 1.1.1.37). Catalysed by malate dehydrogenase: GFH48_16865.
- Glycerone phosphate <=> D-Fructose 1,6-bisphosphate. D-Fructose 1,6-bisphosphate <=> Glycerone phosphate + D-Glyceraldehyde 3-phosphate (R01068, EC 4.1.2.13). Catalysed by fructose-bisphosphate aldolase, class II: fbaA (GFH48_19535).
- D-Fructose 1,6-bisphosphate => D-Fructose 6-phosphate. D-Fructose 1,6-bisphosphate + H2O <=> D-Fructose 6-phosphate + Orthophosphate (R00762, EC 3.1.3.11). Catalysed by fructose-1,6-bisphosphatase II: glpX (GFH48_15675).
- L-Serine => 5,10-Methylenetetrahydromethanopterin. L-Serine + 5,6,7,8-Tetrahydromethanopterin <=> 5,10-Methylenetetrahydromethanopterin + Glycine + H2O (R09099, EC 2.1.2.1). Catalysed by glycine hydroxymethyltransferase: GFH48_13615, GFH48_14125, GFH48_16785.
- 2-Phospho-D-glycerate <=> 3-Phospho-D-glycerate (R01518, EC 5.4.2.11). Catalysed by 2,3-bisphosphoglycerate-dependent phosphoglycerate mutase: GFH48_22215.
- Phosphoenolpyruvate => Enolpyruvoyl-2-diphospho-5'-guanosine. Phosphoenolpyruvate + GTP <=> Enolpyruvoyl-2-diphospho-5'-guanosine + Diphosphate (R12646, EC 2.7.7.105). Catalysed by 2-phospho-L-lactate/phosphoenolpyruvate guanylyltransferase: cofC.
- Formate => CO2. Formate + NAD+ <=> H+ + CO2 + NADH (R00519, EC 1.17.1.9). Catalysed by formate dehydrogenase: GFH48_19815; formate dehydrogenase subunit gamma: GFH48_01940, GFH48_31910.
- S-(Hydroxymethyl)glutathione => S-Formylglutathione. S-(Hydroxymethyl)glutathione + NAD+ <=> S-Formylglutathione + NADH + H+ (R06983, EC 1.1.1.284). Catalysed by S-(hydroxymethyl)glutathione dehydrogenase / alcohol dehydrogenase: GFH48_28360, GFH48_31775.

The pathway described above: Methane metabolism - Streptomyces fagopyri
KEGG pathway sfy00680
Class: Metabolism > Energy metabolism

Methane is metabolized principally by methanotrophs and methanogens in the global carbon cycle. Methanotrophs consume methane as the only source of carbon, while methanogens produce methane as a metabolic byproduct. Methylotrophs, which are microorganisms that can obtain energy for growth by oxidizing one-carbon compounds, such as methanol and methane, are situated between methanotrophs and methanogens. Methanogens can obtain energy for growth by converting a limited number of substrates to methane under anaerobic conditions. Three types of methanogenic pathways are known: CO2 to methane, methanol to methane, and acetate to methane. Methanogens use 2-mercaptoethanesulfonate (CoM; coenzyme M) as the terminal methyl carrier in methanogenesis and have four enzymes for CoM biosynthesis. Coenzyme B-Coenzyme M heterodisulfide reductase (Hdr), requiring for the final reaction steps of methanogenic pathway, is divided into two types: cytoplasmic HdrABC in most methanogens and membrane-bound HdrED in Methanosarcina species. In methanotrophs and methyltrophs methane is oxidized to form formaldehyde, which is at the diverging point for further oxidation to CO2 for energy source and assimilation for biosynthesis. There are three pathways that convert formaldehyde to C2 or C3 compounds: serine pathway, ribulose monophosphate pathway, and xylulose monophosphate pathway. The first two pathways are found in prokaryotes and the third is found in yeast. As a special case of methylotrophs, various amines can be used as carbon sources in trimethylamine metabolism.

Modules complete in this genome:
- Serine biosynthesis, glycerate-3P => serine (M00020)
